3-phosphoinositide biosynthesis

Organism: Saccharomyces cerevisiae S288C
Source: YeastCyc 27.5
This pathway was predicted computationally in this organism.

Identifier: PWY-6352
Synonyms: phosphatidylinositol-3,4-bisphosphate biosynthesis; phosphatidylinositol 3-phosphate biosynthesis; phosphatidylinositol-3,4,5-triphosphate biosynthesis
Pathway class: Phospholipid Biosynthesis
Linked pathways: myo-inositol -> myo-inositol biosynthesis
Evidence: computational

Reactions in order:
1. a CDP-diacylglycerol + myo-inositol => a 1-phosphatidyl-1D-myo-inositol + CMP + H+ (EC 2.7.8.11; 2.7.8.11-RXN)
   enzyme: phosphatidylinositol synthase, encoded by PIS1 (YPR113W); evidence: experimental, PMID 3031032
2. a 1-phosphatidyl-1D-myo-inositol + ATP => a 1-phosphatidyl-1D-myo-inositol 3-phosphate + ADP + H+ (EC 2.7.1.137; 1-PHOSPHATIDYLINOSITOL-3-KINASE-RXN)
   enzyme: phosphatidylinositol 3-kinase, gene not recorded (protein CPX-1881); evidence: PMID 7989323
3. a 1-phosphatidyl-1D-myo-inositol 3-phosphate + ATP => 1-phosphatidyl-1D-myo-inositol 3,5-bisphosphate + ADP + H+ (EC 2.7.1.150; 2.7.1.150-RXN)
   enzyme: phoshatidylinositol-3-phosphate 5-kinase, gene not recorded (protein CPX-3088); evidence: experimental, PMID 7663021, 9763421
   follows step 4
4. 1-phosphatidyl-1D-myo-inositol 3,5-bisphosphate + H2O => a 1-phosphatidyl-1D-myo-inositol 3-phosphate + phosphate (EC 3.1.3; RXN-10938)
   enzyme: phosphatidylinositol 3,5-bisphosphate 5-phosphatase, encoded by INP53 (YOR109W), INP52 (YNL106C); evidence: PMID 10224048
   enzyme: phosphatidylinositol 3,5-bisphosphate 5-phosphatase, gene not recorded (protein CPX-3088); evidence: experimental, PMID 11950935
5. a 1-phosphatidyl-1D-myo-inositol + ATP => a 1-phosphatidyl-1D-myo-inositol 4-phosphate + ADP + H+ (EC 2.7.1.67; 1-PHOSPHATIDYLINOSITOL-KINASE-RXN)
   enzyme: phosphatidylinositol 4-kinase, encoded by STT4 (YLR305C); evidence: PMID 8288577
   enzyme: phosphatidylinositol 4-kinase, encoded by LSB6 (YJL100W); evidence: PMID 12361950
   enzyme: phosphatidylinositol 4-kinase, encoded by PIK1 (YNL267W); evidence: PMID 8194527
   enzyme: STaurosporine and Temperature sensitive, encoded by STT4 (YLR305C)
   enzyme: Las Seventeen Binding protein, encoded by LSB6 (YJL100W)
   follows step 1
6. a 1-phosphatidyl-1D-myo-inositol 4-phosphate + ATP => a 1-phosphatidyl-1D-myo-inositol 4,5-bisphosphate + ADP + H+ (EC 2.7.1.68; 2.7.1.68-RXN)
   enzyme: phosphatidylinositol 4-phosphate kinase, encoded by MSS4 (YDR208W); evidence: PMID 9624177
7. a 1-phosphatidyl-1D-myo-inositol 4,5-bisphosphate + ATP => 1-phosphatidyl-1D-myo-inositol 3,4,5-trisphosphate + ADP + H+ (EC 2.7.1.153; 2.7.1.153-RXN)
   no enzyme is linked to this step in the database
8. a 1-phosphatidyl-1D-myo-inositol 4-phosphate + ATP => a 1-phosphatidyl-1D-myo-inositol 3,4-bisphosphate + ADP + H+ (EC 2.7.1.154; 2.7.1.154-RXN)
   no enzyme is linked to this step in the database
   follows step 5

Genes (12): PIS1, INP53, INP52, STT4, LSB6, PIK1, MSS4, VPS34, TOR1, FAB1, SAC1, FIG4
